Vesicle trafficking > post-Golgi trafficking > clathrin coated vesicle (CCV) machinery > TPLATE cargo co-adaptor complex > component CAP1/ECA4
Hordeum vulgare, MapMan bin assignment (PLAZA 5.0)

Identifier: 22.3.1.7.6
Parent bin: Vesicle trafficking > post-Golgi trafficking > clathrin coated vesicle (CCV) machinery > TPLATE cargo co-adaptor complex

Genes assigned to this bin (1):
- Horvu_MOREX_4H01G328000
